One subsystem of EMBL GEMs Haemophilus paracuniculus CCUG 43573, a genome-scale metabolic model of Haemophilus paracuniculus CCUG 43573: 3 reactions and 2 genes.
The model file names no subsystems; reactions are grouped by the subsystem or pathway that their identifiers have in BiGG, VMH, KEGG or MetaCyc, so a group may be only a fragment of its pathway.

1. Methylglyoxal synthase, EC 4.2.3.3
   Dihydroxyacetone phosphate -> Methylglyoxal + Phosphate  (cytosol)
   Genes: none (spontaneous)

2. Lactoylglutathione lyase, EC 4.4.1.5
   Reduced glutathione + Methylglyoxal -> (R)-S-Lactoylglutathione  (cytosol)
   Genes: WP_078237611.1

3. Hydroxyacylglutathione hydrolase, EC 3.1.2.6
   H2O + (R)-S-Lactoylglutathione -> Reduced glutathione + H+ + D-Lactate  (cytosol)
   Genes: WP_078236210.1

Subsystem: Methylglyoxal Metabolism